L-proline degradation into L-glutamate in Halovenus carboxidivorans

Class: Amino-acid degradation. Proteins placed by automatic annotation (unreviewed entries).

Sub-pathway: L-glutamate from L-proline
Step 1 of 2: proline dehydrogenase (EC 1.5.5.2). Genes: GRX03_06570 (A0A6B0T2A4)
  L-proline + a quinone = (S)-1-pyrroline-5-carboxylate + a quinol + H(+) [RHEA:23784]
